NAD(+) biosynthesis in Lodderomyces parapsilosis CDC317

Class: Cofactor biosynthesis. Proteins placed by automatic annotation (unreviewed entries).

Sub-pathway: NAD(+) from nicotinamide D-ribonucleotide
Step 1 of 1: nicotinamide-nucleotide adenylyltransferase (EC 2.7.7.1). Genes: CPAR2_202640 (G8BFI7)
  beta-nicotinamide D-ribonucleotide + ATP + H(+) = diphosphate + NAD(+) [RHEA:21360]

Sub-pathway: nicotinate D-ribonucleotide from nicotinate
Step 1 of 1: nicotinate phosphoribosyltransferase (EC 6.3.4.21). Genes: CPAR2_702320 (G8BKF4)
  5-phospho-alpha-D-ribose 1-diphosphate + nicotinate + ATP + H2O = nicotinate beta-D-ribonucleotide + ADP + phosphate + diphosphate [RHEA:36163]

Sub-pathway: quinolinate from L-kynurenine
Step 1 of 3: kynurenine 3-monooxygenase (EC 1.14.13.9). Genes: BNA4 (CPAR2_504050, G8BH33)
  L-kynurenine + NADPH + O2 + H(+) = 3-hydroxy-L-kynurenine + NADP(+) + H2O [RHEA:20545]
Step 2 of 3: kynureninase (EC 3.7.1.3). Genes: BNA5 (CPAR2_207220, G8BCT4)
  3-hydroxy-L-kynurenine + H2O = 3-hydroxyanthranilate + L-alanine + H(+) [RHEA:25143]
  L-kynurenine + H2O = anthranilate + L-alanine + H(+) [RHEA:16813]
Step 3 of 3: 3-hydroxyanthranilate 3,4-dioxygenase (EC 1.13.11.6). Genes: BNA1 (CPAR2_204460, G8BG19)
  3-hydroxyanthranilate + O2 = (2Z,4Z)-2-amino-3-carboxymuconate 6-semialdehyde [RHEA:17953]

Sub-pathway: nicotinate D-ribonucleotide from quinolinate
Step 1 of 1: nicotinate-nucleotide diphosphorylase (carboxylating) (EC 2.4.2.19). Genes: CPAR2_208360 (G8BD46)
  nicotinate beta-D-ribonucleotide + CO2 + diphosphate = quinolinate + 5-phospho-alpha-D-ribose 1-diphosphate + 2 H(+) [RHEA:12733]

Sub-pathway: deamido-NAD(+) from nicotinate D-ribonucleotide
Step 1 of 1: nicotinate-nucleotide adenylyltransferase (EC 2.7.7.18); nicotinamide-nucleotide adenylyltransferase (EC 2.7.7.1). Genes: CPAR2_800370 (G8BBH0)
  nicotinate beta-D-ribonucleotide + ATP + H(+) = deamido-NAD(+) + diphosphate [RHEA:22860]
  beta-nicotinamide D-ribonucleotide + ATP + H(+) = diphosphate + NAD(+) [RHEA:21360]

Sub-pathway: NAD(+) from deamido-NAD(+) (L-Gln route)
Step 1 of 1: NAD(+) synthase (glutamine-hydrolyzing) (EC 6.3.5.1). Genes: CPAR2_214140 (G8BF64)
  deamido-NAD(+) + L-glutamine + ATP + H2O = L-glutamate + AMP + diphosphate + NAD(+) + H(+) [RHEA:24384]
